Lipoprotein biosynthesis (diacylglyceryl transfer) in Oceanisphaera psychrotolerans

Class: Protein modification. Proteins placed by automatic annotation (unreviewed entries).

Member: phosphatidylglycerol--prolipoprotein diacylglyceryl transferase (EC 2.5.1.145). Genes: lgt (BFR47_13230, A0A1J4QGE0)
  L-cysteinyl-[prolipoprotein] + a 1,2-diacyl-sn-glycero-3-phospho-(1'-sn-glycerol) = an S-1,2-diacyl-sn-glyceryl-L-cysteinyl-[prolipoprotein] + sn-glycerol 1-phosphate + H(+) [RHEA:56712]
